Fatty acid biosynthesis - Labrus mixtus (cuckoo wrasse)
KEGG pathway lmix00061
Organism: Labrus mixtus (cuckoo wrasse) (Eukaryotes > Animals > Fishes > other Teleostei)
Derived from the reference map by orthology, which does not show that the pathway is active here.
Class: Metabolism > Lipid metabolism

[Fatty acid biosynthesis, elongation (module M00083, complete in this genome)]
Step 1: Acetyl-[acyl-carrier protein] + Malonyl-[acyl-carrier protein] => Acetoacetyl-[acp]. Acetyl-[acyl-carrier protein] + Malonyl-[acyl-carrier protein] <=> Acetoacetyl-[acp] + CO2 + Acyl-carrier protein (R04355, EC 2.3.1.179, 2.3.1.85). Catalysed by fatty acid synthase, animal type: fasn (132955042); 3-oxoacyl-[acyl-carrier-protein] synthase II: oxsm (132990764).
Step 2: Acetoacetyl-[acp] <=> (3R)-3-Hydroxybutanoyl-[acyl-carrier protein]. (3R)-3-Hydroxybutanoyl-[acyl-carrier protein] + NADP+ <=> Acetoacetyl-[acp] + NADPH + H+ (R04533, EC 2.3.1.85, 1.1.1.-). Catalysed by fatty acid synthase, animal type: fasn; carbonyl reductase 4 / 3-oxoacyl-[acyl-carrier protein] reductase beta subunit: cbr4 (132956151).
Step 3: (3R)-3-Hydroxybutanoyl-[acyl-carrier protein] <=> But-2-enoyl-[acyl-carrier protein]. (3R)-3-Hydroxybutanoyl-[acyl-carrier protein] <=> But-2-enoyl-[acyl-carrier protein] + H2O (R04428, EC 2.3.1.85, 4.2.1.-). Catalysed by fatty acid synthase, animal type: fasn; 3-hydroxyacyl-thioester dehydratase, animal type: 132976975.
Step 4: But-2-enoyl-[acyl-carrier protein] <=> Butyryl-[acp]. Butyryl-[acp] + NADP+ <=> But-2-enoyl-[acyl-carrier protein] + NADPH + H+ (R04430, EC 2.3.1.85, 1.3.1.-). Catalysed by fatty acid synthase, animal type: fasn; mitochondrial enoyl-[acyl-carrier protein] reductase / trans-2-enoyl-CoA reductase: mecr (132983740).
Step 5: Butyryl-[acp] + Malonyl-[acyl-carrier protein] => 3-Oxohexanoyl-[acp]. Butyryl-[acp] + Malonyl-[acyl-carrier protein] <=> 3-Oxohexanoyl-[acp] + CO2 + Acyl-carrier protein (R04952, EC 2.3.1.179, 2.3.1.85). Catalysed by fatty acid synthase, animal type: fasn; 3-oxoacyl-[acyl-carrier-protein] synthase II: oxsm.
Step 6: 3-Oxohexanoyl-[acp] <=> (3R)-3-Hydroxyhexanoyl-[acyl-carrier protein]. (3R)-3-Hydroxyhexanoyl-[acyl-carrier protein] + NADP+ <=> 3-Oxohexanoyl-[acp] + NADPH + H+ (R04953, EC 2.3.1.85, 1.1.1.-). Catalysed by fatty acid synthase, animal type: fasn; carbonyl reductase 4 / 3-oxoacyl-[acyl-carrier protein] reductase beta subunit: cbr4.
Step 7: (3R)-3-Hydroxyhexanoyl-[acyl-carrier protein] <=> trans-Hex-2-enoyl-[acp]. (3R)-3-Hydroxyhexanoyl-[acyl-carrier protein] <=> trans-Hex-2-enoyl-[acp] + H2O (R04954, EC 2.3.1.85, 4.2.1.-). Catalysed by fatty acid synthase, animal type: fasn; 3-hydroxyacyl-thioester dehydratase, animal type: 132976975.
Step 8: trans-Hex-2-enoyl-[acp] <=> Hexanoyl-[acp]. Hexanoyl-[acp] + NADP+ <=> trans-Hex-2-enoyl-[acp] + NADPH + H+ (R04956, EC 2.3.1.85, 1.3.1.-). Catalysed by fatty acid synthase, animal type: fasn; mitochondrial enoyl-[acyl-carrier protein] reductase / trans-2-enoyl-CoA reductase: mecr.
Step 9: Hexanoyl-[acp] + Malonyl-[acyl-carrier protein] => 3-Oxooctanoyl-[acp]. Hexanoyl-[acp] + Malonyl-[acyl-carrier protein] <=> 3-Oxooctanoyl-[acp] + CO2 + Acyl-carrier protein (R04957, EC 2.3.1.179, 2.3.1.85). Catalysed by fatty acid synthase, animal type: fasn; 3-oxoacyl-[acyl-carrier-protein] synthase II: oxsm.
Step 10: 3-Oxooctanoyl-[acp] <=> (3R)-3-Hydroxyoctanoyl-[acyl-carrier protein]. (3R)-3-Hydroxyoctanoyl-[acyl-carrier protein] + NADP+ <=> 3-Oxooctanoyl-[acp] + NADPH + H+ (R04536, EC 2.3.1.85, 1.1.1.-). Catalysed by fatty acid synthase, animal type: fasn; carbonyl reductase 4 / 3-oxoacyl-[acyl-carrier protein] reductase beta subunit: cbr4.
Step 11: (3R)-3-Hydroxyoctanoyl-[acyl-carrier protein] <=> trans-Oct-2-enoyl-[acp]. (3R)-3-Hydroxyoctanoyl-[acyl-carrier protein] <=> trans-Oct-2-enoyl-[acp] + H2O (R04537, EC 2.3.1.85, 4.2.1.-). Catalysed by fatty acid synthase, animal type: fasn; 3-hydroxyacyl-thioester dehydratase, animal type: 132976975.
Step 12: trans-Oct-2-enoyl-[acp] <=> Octanoyl-[acp]. Octanoyl-[acp] + NADP+ <=> trans-Oct-2-enoyl-[acp] + NADPH + H+ (R04959, EC 2.3.1.85, 1.3.1.-). Catalysed by fatty acid synthase, animal type: fasn; mitochondrial enoyl-[acyl-carrier protein] reductase / trans-2-enoyl-CoA reductase: mecr.
Step 13: Octanoyl-[acp] + Malonyl-[acyl-carrier protein] => 3-Oxodecanoyl-[acp]. Octanoyl-[acp] + Malonyl-[acyl-carrier protein] <=> 3-Oxodecanoyl-[acp] + CO2 + Acyl-carrier protein (R04960, EC 2.3.1.179, 2.3.1.85). Catalysed by fatty acid synthase, animal type: fasn; 3-oxoacyl-[acyl-carrier-protein] synthase II: oxsm.
Step 14: 3-Oxodecanoyl-[acp] <=> (3R)-3-Hydroxydecanoyl-[acyl-carrier protein]. (3R)-3-Hydroxydecanoyl-[acyl-carrier protein] + NADP+ <=> 3-Oxodecanoyl-[acp] + NADPH (R04534, EC 2.3.1.85, 1.1.1.-). Catalysed by fatty acid synthase, animal type: fasn; carbonyl reductase 4 / 3-oxoacyl-[acyl-carrier protein] reductase beta subunit: cbr4.
Step 15: (3R)-3-Hydroxydecanoyl-[acyl-carrier protein] <=> trans-Dec-2-enoyl-[acp]. (3R)-3-Hydroxydecanoyl-[acyl-carrier protein] <=> trans-Dec-2-enoyl-[acp] + H2O (R04535, EC 2.3.1.85, 4.2.1.-). Catalysed by fatty acid synthase, animal type: fasn; 3-hydroxyacyl-thioester dehydratase, animal type: 132976975.
Step 16: trans-Dec-2-enoyl-[acp] <=> Decanoyl-[acp]. Decanoyl-[acp] + NADP+ <=> trans-Dec-2-enoyl-[acp] + NADPH + H+ (R04962, EC 2.3.1.85, 1.3.1.-). Catalysed by fatty acid synthase, animal type: fasn; mitochondrial enoyl-[acyl-carrier protein] reductase / trans-2-enoyl-CoA reductase: mecr.
Step 17: Decanoyl-[acp] + Malonyl-[acyl-carrier protein] => 3-Oxododecanoyl-[acp]. Decanoyl-[acp] + Malonyl-[acyl-carrier protein] <=> 3-Oxododecanoyl-[acp] + CO2 + Acyl-carrier protein (R04963, EC 2.3.1.179, 2.3.1.85). Catalysed by fatty acid synthase, animal type: fasn; 3-oxoacyl-[acyl-carrier-protein] synthase II: oxsm.
Step 18: 3-Oxododecanoyl-[acp] <=> (3R)-3-Hydroxydodecanoyl-[acyl-carrier protein]. (3R)-3-Hydroxydodecanoyl-[acyl-carrier protein] + NADP+ <=> 3-Oxododecanoyl-[acp] + NADPH + H+ (R04964, EC 2.3.1.85, 1.1.1.-). Catalysed by fatty acid synthase, animal type: fasn; carbonyl reductase 4 / 3-oxoacyl-[acyl-carrier protein] reductase beta subunit: cbr4.
Step 19: (3R)-3-Hydroxydodecanoyl-[acyl-carrier protein] <=> trans-Dodec-2-enoyl-[acp]. (3R)-3-Hydroxydodecanoyl-[acyl-carrier protein] <=> trans-Dodec-2-enoyl-[acp] + H2O (R04965, EC 2.3.1.85, 4.2.1.-). Catalysed by fatty acid synthase, animal type: fasn; 3-hydroxyacyl-thioester dehydratase, animal type: 132976975.
Step 20: trans-Dodec-2-enoyl-[acp] <=> Dodecanoyl-[acyl-carrier protein]. Dodecanoyl-[acyl-carrier protein] + NADP+ <=> trans-Dodec-2-enoyl-[acp] + NADPH + H+ (R04725, EC 2.3.1.85, 1.3.1.-). Catalysed by fatty acid synthase, animal type: fasn; mitochondrial enoyl-[acyl-carrier protein] reductase / trans-2-enoyl-CoA reductase: mecr.
Step 21: Dodecanoyl-[acyl-carrier protein] + Malonyl-[acyl-carrier protein] => 3-Oxotetradecanoyl-[acp]. Dodecanoyl-[acyl-carrier protein] + Malonyl-[acyl-carrier protein] <=> 3-Oxotetradecanoyl-[acp] + CO2 + Acyl-carrier protein (R04726, EC 2.3.1.179, 2.3.1.85). Catalysed by fatty acid synthase, animal type: fasn; 3-oxoacyl-[acyl-carrier-protein] synthase II: oxsm.
Step 22: 3-Oxotetradecanoyl-[acp] <=> (3R)-3-Hydroxytetradecanoyl-[acyl-carrier protein]. (3R)-3-Hydroxytetradecanoyl-[acyl-carrier protein] + NADP+ <=> 3-Oxotetradecanoyl-[acp] + NADPH + H+ (R04566, EC 2.3.1.85, 1.1.1.-). Catalysed by fatty acid synthase, animal type: fasn; carbonyl reductase 4 / 3-oxoacyl-[acyl-carrier protein] reductase beta subunit: cbr4.
Step 23: (3R)-3-Hydroxytetradecanoyl-[acyl-carrier protein] <=> trans-Tetradec-2-enoyl-[acp]. (3R)-3-Hydroxytetradecanoyl-[acyl-carrier protein] <=> trans-Tetradec-2-enoyl-[acp] + H2O (R04568, EC 2.3.1.85, 4.2.1.-). Catalysed by fatty acid synthase, animal type: fasn; 3-hydroxyacyl-thioester dehydratase, animal type: 132976975.
Step 24: trans-Tetradec-2-enoyl-[acp] <=> Tetradecanoyl-[acp]. Tetradecanoyl-[acp] + NADP+ <=> trans-Tetradec-2-enoyl-[acp] + NADPH + H+ (R04967, EC 2.3.1.85, 1.3.1.-). Catalysed by fatty acid synthase, animal type: fasn; mitochondrial enoyl-[acyl-carrier protein] reductase / trans-2-enoyl-CoA reductase: mecr.
Step 25: Tetradecanoyl-[acp] + Malonyl-[acyl-carrier protein] => 3-Oxohexadecanoyl-[acp]. Tetradecanoyl-[acp] + Malonyl-[acyl-carrier protein] <=> 3-Oxohexadecanoyl-[acp] + CO2 + Acyl-carrier protein (R04968, EC 2.3.1.179, 2.3.1.85). Catalysed by fatty acid synthase, animal type: fasn; 3-oxoacyl-[acyl-carrier-protein] synthase II: oxsm.
Step 26: 3-Oxohexadecanoyl-[acp] <=> (3R)-3-Hydroxypalmitoyl-[acyl-carrier protein]. (3R)-3-Hydroxypalmitoyl-[acyl-carrier protein] + NADP+ <=> 3-Oxohexadecanoyl-[acp] + NADPH + H+ (R04543, EC 2.3.1.85, 1.1.1.-). Catalysed by fatty acid synthase, animal type: fasn; carbonyl reductase 4 / 3-oxoacyl-[acyl-carrier protein] reductase beta subunit: cbr4.
Step 27: (3R)-3-Hydroxypalmitoyl-[acyl-carrier protein] <=> trans-Hexadec-2-enoyl-[acp]. (3R)-3-Hydroxypalmitoyl-[acyl-carrier protein] <=> trans-Hexadec-2-enoyl-[acp] + H2O (R04544, EC 2.3.1.85, 4.2.1.-). Catalysed by fatty acid synthase, animal type: fasn; 3-hydroxyacyl-thioester dehydratase, animal type: 132976975.
Step 28: trans-Hexadec-2-enoyl-[acp] <=> Hexadecanoyl-[acp]. Hexadecanoyl-[acp] + NADP+ <=> trans-Hexadec-2-enoyl-[acp] + NADPH + H+ (R04970, EC 2.3.1.85, 1.3.1.-). Catalysed by fatty acid synthase, animal type: fasn; mitochondrial enoyl-[acyl-carrier protein] reductase / trans-2-enoyl-CoA reductase: mecr.

[Fatty acid biosynthesis, initiation (module M00082, complete in this genome)]
Step 1: Acetyl-CoA <=> Malonyl-CoA. ATP + Acetyl-CoA + HCO3- <=> ADP + Orthophosphate + Malonyl-CoA (R00742, EC 6.4.1.2). Catalysed by acetyl-CoA carboxylase / biotin carboxylase 2: acacb (132974219); acetyl-CoA carboxylase / biotin carboxylase 1: acaca (132988292).
Step 2: Malonyl-CoA => Malonyl-[acyl-carrier protein]. Malonyl-CoA + Acyl-carrier protein <=> CoA + Malonyl-[acyl-carrier protein] (R01626, EC 2.3.1.39, 2.3.1.85). Catalysed by [acyl-carrier-protein] S-malonyltransferase: mcat (132956164); fatty acid synthase, animal type: fasn.
Step 3: From the substrate of step 1: Acetyl-CoA => Acetyl-[acyl-carrier protein]. Acetyl-CoA + Acyl-carrier protein <=> CoA + Acetyl-[acyl-carrier protein] (R01624, EC 2.3.1.85). Catalysed by fatty acid synthase, animal type: fasn.
Step 4: Acetyl-[acyl-carrier protein] + Malonyl-[acyl-carrier protein] => Acetoacetyl-[acp]. Reaction R04355 (fasn, oxsm), as in step 1 of module M00083.

[Further reactions]
- Hexadecanoic acid => Palmitoyl-CoA. ATP + Hexadecanoic acid + CoA <=> AMP + Palmitoyl-CoA + Diphosphate (R01280, EC 6.2.1.3). Catalysed by long-chain-fatty-acid---CoA ligase: acsl5 (132955046), acsl2 (132974070), acsl3b (132979093), acsl3a (132979795), 132982347, acsl4a (132982441), acsl6 (132988020), acsl1a (132990555); long-chain-fatty-acid---CoA ligase: acsbg2 (132968040), 132974407.
- Acyl-[acyl-carrier protein] + Malonyl-[acyl-carrier protein] => 3-Oxoacyl-[acyl-carrier protein]. Acyl-[acyl-carrier protein] + Malonyl-[acyl-carrier protein] <=> 3-Oxoacyl-[acyl-carrier protein] + CO2 + Acyl-carrier protein (R02768, EC 2.3.1.179). Catalysed by 3-oxoacyl-[acyl-carrier-protein] synthase II: oxsm.
- 3-Oxoacyl-[acyl-carrier protein] <=> (3R)-3-Hydroxyacyl-[acyl-carrier protein]. (3R)-3-Hydroxyacyl-[acyl-carrier protein] + NADP+ <=> 3-Oxoacyl-[acyl-carrier protein] + NADPH + H+ (R02767, EC 1.1.1.-). Catalysed by carbonyl reductase 4 / 3-oxoacyl-[acyl-carrier protein] reductase beta subunit: cbr4.
- (3R)-3-Hydroxyacyl-[acyl-carrier protein] <=> trans-2,3-Dehydroacyl-[acyl-carrier protein]. (3R)-3-Hydroxyacyl-[acyl-carrier protein] <=> trans-2,3-Dehydroacyl-[acyl-carrier protein] + H2O (R10208, EC 4.2.1.-). Catalysed by 3-hydroxyacyl-thioester dehydratase, animal type: 132976975.
- trans-2,3-Dehydroacyl-[acyl-carrier protein] <=> Acyl-[acyl-carrier protein]. Acyl-[acyl-carrier protein] + NADP+ <=> trans-2,3-Dehydroacyl-[acyl-carrier protein] + NADPH + H+ (R01404, EC 1.3.1.-). Catalysed by fatty acid synthase, animal type: fasn; mitochondrial enoyl-[acyl-carrier protein] reductase / trans-2-enoyl-CoA reductase: mecr.
- Hexadecanoyl-[acp] + Malonyl-[acyl-carrier protein] => 3-Oxostearoyl-[acp]. Hexadecanoyl-[acp] + Malonyl-[acyl-carrier protein] <=> 3-Oxostearoyl-[acp] + Acyl-carrier protein + CO2 (R07762, EC 2.3.1.179). Catalysed by 3-oxoacyl-[acyl-carrier-protein] synthase II: oxsm.
- Octanoyl-[acp] => Octanoic acid. Octanoyl-[acp] + H2O <=> Acyl-carrier protein + Octanoic acid (R08157, EC 3.1.2.21). Catalysed by medium-chain acyl-[acyl-carrier-protein] hydrolase: olah (132991331).
- Decanoyl-[acp] => Decanoic acid. Decanoyl-[acp] + H2O <=> Acyl-carrier protein + Decanoic acid (R08158, EC 3.1.2.21). Catalysed by medium-chain acyl-[acyl-carrier-protein] hydrolase: olah.
- Dodecanoyl-[acyl-carrier protein] => Dodecanoic acid. Dodecanoyl-[acyl-carrier protein] + H2O <=> Acyl-carrier protein + Dodecanoic acid (R04014, EC 3.1.2.21). Catalysed by medium-chain acyl-[acyl-carrier-protein] hydrolase: olah.
- Tetradecanoyl-[acp] => Tetradecanoic acid. Tetradecanoyl-[acp] + H2O <=> Acyl-carrier protein + Tetradecanoic acid (R08159, EC 3.1.2.14). Catalysed by fatty acid synthase, animal type: fasn.
- Hexadecanoyl-[acp] => Hexadecanoic acid. Hexadecanoyl-[acp] + H2O <=> Acyl-carrier protein + Hexadecanoic acid (R01706, EC 2.3.1.85). Catalysed by fatty acid synthase, animal type: fasn.
- Malonyl-CoA + Acetyl-CoA => Long-chain fatty acid. Acetyl-CoA + n Malonyl-CoA + 2n NADPH + 2n H+ <=> Long-chain fatty acid + n CO2 + 2n NADP+ + (n+1) CoA + n H2O (R05188, EC 2.3.1.85). Catalysed by fatty acid synthase, animal type: fasn.
- Long-chain fatty acid => Long-chain acyl-CoA. ATP + Long-chain fatty acid + CoA <=> AMP + Diphosphate + Long-chain acyl-CoA (R00390, EC 6.2.1.3). Catalysed by long-chain-fatty-acid---CoA ligase: acsl5, acsl2, acsl3b, acsl3a, 132982347, acsl4a, acsl6, acsl1a; long-chain-fatty-acid---CoA ligase: acsbg2, 132974407.
- Malonate => Malonyl-CoA. ATP + Malonate + CoA <=> AMP + Diphosphate + Malonyl-CoA (R12300, EC 6.2.1.76, 6.2.1.-). Catalysed by malonyl-CoA/methylmalonyl-CoA synthetase: acsf3 (132973217).
- Long-chain acyl-[acyl-carrier protein] => Long-chain fatty acid. Long-chain acyl-[acyl-carrier protein] + H2O <=> Acyl-carrier protein + Long-chain fatty acid (R12329, EC 3.1.2.21). Catalysed by medium-chain acyl-[acyl-carrier-protein] hydrolase: olah.

[Modules complete in this genome]
- beta-Oxidation, acyl-CoA synthesis (M00086)
- Fatty acid biosynthesis, initiation (M00082)
- Fatty acid biosynthesis, elongation (M00083)
